Organism: Periweissella fabalis. Proteins placed by automatic annotation (unreviewed entries).

Sub-pathway: 1,4-dihydroxy-2-naphthoate from chorismate
Step 2 of 7: 2-succinyl-5-enolpyruvyl-6-hydroxy-3-cyclohexene-1-carboxylic-acid synthase (EC 2.2.1.9). Genes: menD (HF964_04560, A0A7X6S2J2)
  isochorismate + 2-oxoglutarate + H(+) = 5-enolpyruvoyl-6-hydroxy-2-succinyl-cyclohex-3-ene-1-carboxylate + CO2 [RHEA:25593]
Step 3 of 7: 2-succinyl-6-hydroxy-2,4-cyclohexadiene-1-carboxylate synthase (EC 4.2.99.20). Genes: menH (HF964_04565, A0A7X6S3D0)
  5-enolpyruvoyl-6-hydroxy-2-succinyl-cyclohex-3-ene-1-carboxylate = (1R,6R)-6-hydroxy-2-succinyl-cyclohexa-2,4-diene-1-carboxylate + pyruvate [RHEA:25597]
Step 5 of 7: o-succinylbenzoate--CoA ligase (EC 6.2.1.26). Genes: menE (HF964_04755, A0A7X6N3J6)
  2-succinylbenzoate + ATP + CoA = 2-succinylbenzoyl-CoA + AMP + diphosphate [RHEA:17009]
Step 6 of 7: 1,4-dihydroxy-2-naphthoyl-CoA synthase (EC 4.1.3.36). Genes: menB (HF964_04750, A0A7X6N1H9)
  2-succinylbenzoyl-CoA + H(+) = 1,4-dihydroxy-2-naphthoyl-CoA + H2O [RHEA:26562]

Not placed at a step:
Other members. Genes: menC (HF964_04570, A0A7X6N2F8)

Pathway: 1,4-dihydroxy-2-naphthoate biosynthesis (quinol/quinone metabolism) in Periweissella fabalis.
